Redox homeostasis > thiol-based redox regulation > thioredoxin activities > Y-type thioredoxin
Musa acuminata, MapMan bin assignment (PLAZA 5.0)

Identifier: 10.4.3.6
Parent bin: Redox homeostasis > thiol-based redox regulation > thioredoxin activities

Genes assigned to this bin (2):
- Ma01_g06770
- Ma06_g27510
